# B2GV49
Organism: Rattus norvegicus (translated from human by orthology)
Evidence: text mining, prediction, high-throughput screens or automatic expansion of pathway diagrams; not curated as such by hand
Identifier: B2GV49

Text-mined or predicted regulation:
- Transcription factors without a cited paper, each regulates transcription of B2GV49: Hnf4a [PAZAR, DoRothEA confidence D]